Betaine biosynthesis via choline pathway in Mammaliicoccus stepanovicii

Class: Amine and polyamine biosynthesis. Proteins placed by automatic annotation (unreviewed entries).

Sub-pathway: betaine from betaine aldehyde
Step 1 of 1: betaine-aldehyde dehydrogenase (EC 1.2.1.8); choline dehydrogenase (EC 1.1.99.1). Genes: betA (SAMEA4384403_00088, A0A239Y7Z3)
  betaine aldehyde + NAD(+) + H2O = glycine betaine + NADH + 2 H(+) [RHEA:15305]
  choline + A = betaine aldehyde + AH2 [RHEA:17433]
